EMBL GEMs Prevotella marshii DSM 16973 JCM 13450: Citric Acid Cycle
Organism: Prevotella marshii DSM 16973 JCM 13450
3 reactions and 4 genes.
The model file names no subsystems; reactions are grouped by the subsystem or pathway that their identifiers have in BiGG, VMH, KEGG or MetaCyc, so a group may be only a fragment of its pathway.

reaction | equation | compartment | EC | gene rule | PMID
FRD | FADH2 + Fumarate → FAD + Succinate | cytosol | 1.3.5.1 | - | -
FUM: Fumarase | Fumarate + H2O ⇌ L-Malate | cytosol | 4.2.1.2 | WP_006947824.1 or (WP_006949918.1 and WP_006949919.1) | -
OXGDC: 2 oxoglutarate decarboxylase | 2-Oxoglutarate + H+ → CO2 + Succinic semialdehyde | cytosol | 4.1.1.71 | WP_006950688.1 | -

Genes: WP_006947824.1, WP_006949918.1, WP_006949919.1, WP_006950688.1